One subsystem of Eremothecium_sinecaudum (Yeast-Species-GEMs, models), a genome-scale metabolic model of Eremothecium sinecaudum: 69 reactions and 43 genes.

1. 3',5'-cyclic-nucleotide phosphodiesterase, EC 3.1.4.53
   3',5'-cyclic dAMP + H2O => dAMP + H+  (cytoplasm)
   Genes: A0A120K266_9SACH
   MetaNetX MNXR136084

2. 3',5'-cyclic-nucleotide phosphodiesterase, EC 3.1.4.53
   3',5'-cyclic IMP + H2O => H+ + IMP  (cytoplasm)
   Genes: A0A120K266_9SACH
   MetaNetX MNXR136083

3. 5'-nucleotidase (IMP), EC 3.1.3.99
   H2O + IMP => inosine + phosphate  (cytoplasm)
   Genes: A0A109V0L0_9SACH
   KEGG R01126; MetaNetX MNXR102030

4. inosine phosphorylase, EC 2.4.2.1
   inosine + phosphate <=> alpha-D-ribose 1-phosphate(2-) + hypoxanthine  (cytoplasm)
   Genes: A0A0X8HTP1_9SACH
   MetaNetX MNXR103347

5. phosphopentomutase, EC 5.4.2.2, 5.4.2.7
   alpha-D-ribose 1-phosphate(2-) <=> ribose-5-phosphate  (cytoplasm)
   Genes: AW171_hschr2397 [A0A120K101_9SACH] or A0A120K232_9SACH
   MetaNetX MNXR103115

6. phosphoribosylpyrophosphate synthetase, EC 2.7.6.1
   ATP + ribose-5-phosphate => AMP + H+ + PRPP  (cytoplasm)
   Genes: (A0A0X8HR72_9SACH and AW171_hschr84684 [A0A109V096_9SACH]) or (A0A0X8HR72_9SACH and A0A0X8HVG8_9SACH) or (AW171_hschr84684 [A0A109V096_9SACH] and A0A125RE09_9SACH)
   MetaNetX MNXR103215

7. adenine phosphoribosyltransferase, EC 2.4.2.7
   adenine + PRPP => AMP + diphosphate  (cytoplasm)
   Genes: A0A109UZN3_9SACH
   KEGG R00190; MetaNetX MNXR95482

8. phosphoribosylpyrophosphate amidotransferase, EC 2.4.2.14
   H2O + L-glutamine + PRPP => 5-phosphoribosylamine + diphosphate + L-glutamate  (cytoplasm)
   Genes: A0A0X8HV53_9SACH
   KEGG R01072; MetaNetX MNXR100287

9. phosphoribosylglycinamidine synthetase, EC 6.3.3.1, 6.3.4.13
   5-phosphoribosylamine + ATP + L-glycine => 5-phospho-ribosyl-glycineamide + ADP + H+ + phosphate  (cytoplasm)
   Genes: A0A0X8HWF4_9SACH
   KEGG R04144; MetaNetX MNXR103139

10. glycinamide ribotide transformylase, EC 2.1.2.2
   10-formyl-THF + 5-phospho-ribosyl-glycineamide => 5'-phosphoribosyl-N-formylglycineamide + H+ + THF  (cytoplasm)
   Genes: A0A0X8HW12_9SACH
   KEGG R04325; MetaNetX MNXR99623

11. 5'-phosphoribosylformyl glycinamidine synthetase, EC 6.3.5.3
   5'-phosphoribosyl-N-formylglycineamide + ATP + H2O + L-glutamine => 5'-phosphoribosyl-N-formylglycineamidine + ADP + H+ + L-glutamate + phosphate  (cytoplasm)
   Genes: A0A120K0Q1_9SACH
   KEGG R04463; MetaNetX MNXR108904

12. phopshoribosylaminoimidazole synthetase, EC 6.3.3.1, 6.3.4.13
   5'-phosphoribosyl-N-formylglycineamidine + ATP => 5'-phosphoribosyl-5-aminoimidazole + ADP + 2 H+ + phosphate  (cytoplasm)
   Genes: A0A0X8HWF4_9SACH
   KEGG R04208; MetaNetX MNXR108734

13. phosphoribosylaminoimidazole-carboxylase, EC 4.1.1.21
   5'-phosphoribosyl-5-aminoimidazole + ATP + carbon dioxide + H2O => ADP + H+ + phosphate + phosphoribosyl-carboxy-aminoimidazole  (cytoplasm)
   Genes: A0A0X8HTR2_9SACH
   KEGG R04209; MetaNetX MNXR108735

14. phosphoribosyl amino imidazolesuccinocarbozamide synthetase, EC 6.3.2.6
   ATP + L-aspartate + phosphoribosyl-carboxy-aminoimidazole => 5'-phosphoribosyl-4-(N-succinocarboxamide)-5-aminoimidazole + ADP + H+ + phosphate  (cytoplasm)
   Genes: A0A125RE08_9SACH
   KEGG R04591; MetaNetX MNXR108987

15. adenylosuccinate lyase (AICAR), EC 4.3.2.2
   5'-phosphoribosyl-4-(N-succinocarboxamide)-5-aminoimidazole => AICAR + fumarate  (cytoplasm)
   Genes: A0A109UX25_9SACH
   KEGG R04559; MetaNetX MNXR108966

16. phosphoribosylaminoimidazolecarboxamide formyltransferase, EC 2.1.2.3, 3.5.4.10
   10-formyl-THF + AICAR <=> phosphoribosyl-formamido-carboxamide + THF  (cytoplasm)
   Genes: AW171_hschr63749 [A0A0X8HUN4_9SACH]
   KEGG R04560; MetaNetX MNXR95639

17. inosine monophosphate cyclohydrolase, EC 2.1.2.3, 3.5.4.10
   phosphoribosyl-formamido-carboxamide <=> H2O + IMP  (cytoplasm)
   Genes: AW171_hschr63749 [A0A0X8HUN4_9SACH]
   KEGG R01127; MetaNetX MNXR100783

18. adenylosuccinate synthase, EC 6.3.4.4
   GTP + IMP + L-aspartate => adenylo-succinate + GDP + 2 H+ + phosphate  (cytoplasm)
   Genes: A0A109UXP3_9SACH
   KEGG R01135; MetaNetX MNXR95495

19. adenylosuccinate lyase, EC 4.3.2.2
   adenylo-succinate <=> AMP + fumarate  (cytoplasm)
   Genes: A0A109UX25_9SACH
   KEGG R01083; MetaNetX MNXR95493

20. IMP dehydrogenase, EC 1.1.1.205
   H2O + IMP + NAD => H+ + NADH + xanthosine-5-phosphate  (cytoplasm)
   Genes: A0A0X8HVE2_9SACH
   KEGG R01130; MetaNetX MNXR100830

21. GMP synthase, EC 6.3.5.2
   ATP + H2O + L-glutamine + xanthosine-5-phosphate => AMP + diphosphate + GMP + 2 H+ + L-glutamate  (cytoplasm)
   Genes: A0A120K0Q4_9SACH
   KEGG R01231; MetaNetX MNXR100384

22. guanylate kinase, EC 2.7.4.8
   ATP + GMP => ADP + GDP  (cytoplasm)
   Genes: A0A0X8HU98_9SACH
   KEGG R00332; MetaNetX MNXR100144

23. guanylate kinase (GMP:dATP), EC 2.7.4.8
   dATP + GMP <=> dADP + GDP  (cytoplasm)
   Genes: A0A0X8HU98_9SACH
   MetaNetX MNXR100145

24. nucleoside diphosphate kinase, EC 2.7.4.6
   ATP + dADP => ADP + dATP  (cytoplasm)
   Genes: A0A0X8HSU1_9SACH
   KEGG R01137; MetaNetX MNXR101940

25. guanosine phosphorylase, EC 2.4.2.1
   guanosine + phosphate <=> alpha-D-ribose 1-phosphate(2-) + guanine  (cytoplasm)
   Genes: A0A0X8HTP1_9SACH
   MetaNetX MNXR103345

26. 3',5'-cyclic-nucleotide phosphodiesterase, EC 3.1.4.53
   3',5'-cyclic GMP + H2O => GMP + H+  (cytoplasm)
   Genes: A0A120K266_9SACH
   KEGG R01234; MetaNetX MNXR100078

27. 3',5'-cyclic-nucleotide phosphodiesterase, EC 3.1.4.53
   3',5'-cyclic CMP + H2O => CMP + H+  (cytoplasm)
   Genes: A0A120K266_9SACH
   MetaNetX MNXR136082

28. adenosine kinase, EC 2.7.1.20
   adenosine + ATP => ADP + AMP + H+  (cytoplasm)
   Genes: A0A109V0F1_9SACH
   KEGG R00185; MetaNetX MNXR95456

29. adenosine monophosphate deaminase, EC 3.5.4.6
   AMP + H+ + H2O => ammonium + IMP  (cytoplasm)
   Genes: A0A0X8HWV8_9SACH
   MetaNetX MNXR95824

30. adenylate cyclase, EC 4.6.1.1
   ATP => 3',5'-cyclic AMP + diphosphate  (cytoplasm)
   Genes: A0A0X8HWJ3_9SACH
   KEGG R00089; MetaNetX MNXR95444

31. 3',5'-cyclic-nucleotide phosphodiesterase, EC 3.1.4.17, 3.1.4.53
   3',5'-cyclic AMP + H2O => AMP + H+  (cytoplasm)
   Genes: A0A120K1Q9_9SACH or A0A120K266_9SACH
   KEGG R00191; MetaNetX MNXR95886

32. adenylate kinase, EC 2.7.4.3
   AMP + ATP => 2 ADP  (cytoplasm)
   Genes: A0A0X8HV61_9SACH or ADK1 [A0A0X8HWX9_9SACH]
   KEGG R00127; MetaNetX MNXR95450

33. ATP adenylyltransferase, EC 2.7.7.5, 2.7.7.53
   ADP + ATP + H+ => P(1),P(4)-bis(5'-adenosyl) tetraphosphate + phosphate  (cytoplasm)
   Genes: AW171_hschr31320 [A0A109UXS4_9SACH]
   KEGG R00126; MetaNetX MNXR95435

34. ATP adenylyltransferase, EC 2.7.7.5, 2.7.7.53
   ADP + GTP + H+ => P1-(5'-adenosyl),P4-(5'-guanosyl) tetraphosphate + phosphate  (cytoplasm)
   Genes: AW171_hschr31320 [A0A109UXS4_9SACH]
   MetaNetX MNXR136085

35. ATP adenylyltransferase, EC 2.7.7.5, 2.7.7.53
   GDP + GTP + H+ => P(1),P(4)-bis(5'-guanosyl) tetraphosphate + phosphate  (cytoplasm)
   Genes: AW171_hschr31320 [A0A109UXS4_9SACH]
   MetaNetX MNXR96127

36. ATPase, cytosolic, EC 3.6.1.5, 3.6.3.6
   ATP [cytoplasm] + H2O [cytoplasm] => ADP [cytoplasm] + H+ [extracellular] + phosphate [cytoplasm]
   Genes: A0A109UX40_9SACH
   MetaNetX MNXR96131

37. deoxyguanylate kinase (dGMP:ATP), EC 2.7.4.8
   ATP + dGMP <=> ADP + dGDP  (cytoplasm)
   Genes: A0A0X8HU98_9SACH
   KEGG R02090; MetaNetX MNXR97320

38. nucleoside diphosphate kinase, EC 2.7.4.6
   ATP + dGDP => ADP + dGTP  (cytoplasm)
   Genes: A0A0X8HSU1_9SACH
   KEGG R01857; MetaNetX MNXR96118

39. nucleoside diphosphatase, EC 3.6.1.5
   ADP + H2O => AMP + H+ + phosphate  (cytoplasm)
   Genes: A0A109UX40_9SACH
   KEGG R00122; MetaNetX MNXR96129

40. nucleoside diphosphatase, EC 3.6.1.5
   GDP + H2O => GMP + H+ + phosphate  (cytoplasm)
   Genes: A0A109UX40_9SACH
   KEGG R00328; MetaNetX MNXR101928

41. nucleoside diphosphatase, EC 3.6.1.5
   H2O + UDP => H+ + phosphate + UMP  (cytoplasm)
   Genes: A0A109UX40_9SACH
   KEGG R00155; MetaNetX MNXR101931

42. nucleoside diphosphate kinase, EC 2.7.4.6
   ATP + dTDP => ADP + dTTP  (cytoplasm)
   Genes: A0A0X8HSU1_9SACH
   KEGG R02093; MetaNetX MNXR101937

43. nucleoside diphosphate kinase, EC 2.7.4.6
   ATP + GDP => ADP + GTP  (cytoplasm)
   Genes: A0A0X8HSU1_9SACH
   KEGG R00330; MetaNetX MNXR96119

44. nucleoside diphosphate kinase, EC 2.7.4.6
   ATP + dIDP <=> ADP + dITP  (cytoplasm)
   Genes: A0A0X8HSU1_9SACH
   KEGG R03530; MetaNetX MNXR101934

45. nucleoside diphosphate kinase, EC 2.7.4.6
   ATP + dUDP <=> ADP + dUTP  (cytoplasm)
   Genes: A0A0X8HSU1_9SACH
   KEGG R02331; MetaNetX MNXR101938

46. nucleoside triphosphatase, EC 3.6.1.5
   GTP + H2O => GDP + H+ + phosphate  (cytoplasm)
   Genes: A0A0X8HTA8_9SACH or A0A120K2W3_9SACH or A0A120K125_9SACH or A0A109UX40_9SACH
   MetaNetX MNXR102043

47. nucleoside-diphosphate kinase (ATP:UDP), EC 2.7.4.6
   ATP + UDP => ADP + UTP  (cytoplasm)
   Genes: A0A0X8HSU1_9SACH
   KEGG R00156; MetaNetX MNXR101935

48. nucleoside triphosphatase, EC 3.6.1.5
   H2O + UTP => H+ + phosphate + UDP  (cytoplasm)
   Genes: A0A109UX40_9SACH
   KEGG R00159; MetaNetX MNXR101933

49. phosphoglucomutase, EC 5.4.2.2
   D-glucose 6-phosphate <=> D-glucose 1-phosphate  (cytoplasm)
   Genes: AW171_hschr2397 [A0A120K101_9SACH]
   KEGG R08639; MetaNetX MNXR102548

50. purine-nucleoside phosphorylase, EC 2.4.2.1, 2.4.2.28, 3.2.2.3
   nicotinamide ribose + phosphate => alpha-D-ribose 1-phosphate(2-) + H+ + nicotinamide  (cytoplasm)
   Genes: A0A0X8HUE8_9SACH and MEU1 [A0A0X8HWF9_9SACH] and A0A0X8HTP1_9SACH
   MetaNetX MNXR103048

51. guanosine phosphorylase, EC 2.4.2.1
   guanosine + phosphate <=> alpha-D-ribose 1-phosphate(2-) + guanine  (mitochondrion)
   Genes: A0A0X8HTP1_9SACH
   MetaNetX MNXR103345

52. pyruvate kinase, EC 2.7.1.40
   ADP + H+ + phosphoenolpyruvate => ATP + pyruvate  (cytoplasm)
   Genes: AW171_hschr52992 [A0A0X8HT91_9SACH]
   KEGG R00200; MetaNetX MNXR103371

53. ribonucleotide reductase, EC 1.17.4.1
   ADP + TRX1 => dADP + H2O + TRX1 disulphide  (cytoplasm)
   Genes: AW171_hschr31450 [A0A109UY25_9SACH] or A0A0X8HR89_9SACH or A0A0X8HWP4_9SACH
   KEGG R02017; MetaNetX MNXR104060

54. ribonucleotide reductase, EC 1.17.4.1
   ADP + TRX1 => dADP + H2O + TRX1 disulphide  (nucleus)
   Genes: AW171_hschr31450 [A0A109UY25_9SACH] or A0A0X8HR89_9SACH or A0A0X8HWP4_9SACH
   KEGG R02017; MetaNetX MNXR104060

55. ribonucleotide reductase, EC 1.17.4.1
   CDP + TRX1 => dCDP + H2O + TRX1 disulphide  (nucleus)
   Genes: AW171_hschr31450 [A0A109UY25_9SACH] or A0A0X8HR89_9SACH or A0A0X8HWP4_9SACH
   KEGG R02024; MetaNetX MNXR104064

56. ribonucleotide reductase, EC 1.17.4.1
   GDP + TRX1 => dGDP + H2O + TRX1 disulphide  (cytoplasm)
   Genes: AW171_hschr31450 [A0A109UY25_9SACH] or A0A0X8HR89_9SACH or A0A0X8HWP4_9SACH
   KEGG R02019; MetaNetX MNXR104062

57. ribonucleotide reductase, EC 1.17.4.1
   GDP + TRX1 => dGDP + H2O + TRX1 disulphide  (nucleus)
   Genes: AW171_hschr31450 [A0A109UY25_9SACH] or A0A0X8HR89_9SACH or A0A0X8HWP4_9SACH
   KEGG R02019; MetaNetX MNXR104062

58. sulfate adenylyltransferase, EC 2.7.7.4
   ATP + H+ + sulphate => 5'-adenylyl sulfate + diphosphate  (cytoplasm)
   Genes: A0A109UXR0_9SACH
   KEGG R00529; MetaNetX MNXR104240

59. adenylyl-sulfate kinase, EC 2.7.1.25
   5'-adenylyl sulfate + ATP => 3'-phospho-5'-adenylyl sulfate + ADP + H+  (cytoplasm)
   Genes: A0A120K112_9SACH
   KEGG R00509; MetaNetX MNXR95159

60. sulfate adenylyltransferase (ADP), EC 2.7.7.5, 2.7.7.53
   ADP + H+ + sulphate => 5'-adenylyl sulfate + phosphate  (cytoplasm)
   Genes: AW171_hschr31320 [A0A109UXS4_9SACH]
   KEGG R00530; MetaNetX MNXR104444

61. ureidoglycolate hydrolase, EC 4.3.2.3
   2 H+ + H2O + ureidoglycolic acid => 2 ammonium + carbon dioxide + glyoxylate  (cytoplasm)
   Genes: A0A109UY17_9SACH
   MetaNetX MNXR105091

62. nucleoside diphosphatase, EC 3.6.1.5
   CDP + H2O => CMP + H+ + phosphate  (cytoplasm)
   Genes: A0A109UX40_9SACH
   KEGG R00514; MetaNetX MNXR96559

63. nucleoside diphosphatase, EC 3.6.1.5
   H2O + IDP => H+ + IMP + phosphate  (cytoplasm)
   Genes: A0A109UX40_9SACH
   KEGG R00961; MetaNetX MNXR100807

64. nucleoside diphosphate kinase, EC 2.7.4.6
   ATP + CDP => ADP + CTP  (cytoplasm)
   Genes: A0A0X8HSU1_9SACH
   KEGG R00570; MetaNetX MNXR101936

65. nucleoside triphosphatase, EC 3.6.1.5
   CTP + H2O => CDP + H+ + phosphate  (cytoplasm)
   Genes: A0A109UX40_9SACH
   KEGG R00569; MetaNetX MNXR102045

66. ribonucleotide reductase, EC 1.17.4.1
   CDP + TRX1 => dCDP + H2O + TRX1 disulphide  (cytoplasm)
   Genes: AW171_hschr31450 [A0A109UY25_9SACH] or A0A0X8HR89_9SACH or A0A0X8HWP4_9SACH
   KEGG R02024; MetaNetX MNXR104064

67. nucleoside diphosphate kinase, EC 2.7.4.6
   ATP + dCDP => ADP + dCTP  (cytoplasm)
   Genes: A0A0X8HSU1_9SACH
   KEGG R02326; MetaNetX MNXR101939

68. nucleoside diphosphate kinase, EC 2.7.4.6
   ATP + IDP => ADP + ITP  (cytoplasm)
   Genes: A0A0X8HSU1_9SACH
   KEGG R00722; MetaNetX MNXR101941

69. nucleoside triphosphatase, EC 3.6.1.5
   H2O + ITP => H+ + IDP + phosphate  (cytoplasm)
   Genes: A0A109UX40_9SACH
   MetaNetX MNXR100892

Genes: A0A120K1Q9_9SACH, A0A120K266_9SACH, A0A109V0L0_9SACH, A0A120K0Q1_9SACH, A0A109UZN3_9SACH, A0A109V0F1_9SACH, A0A0X8HWV8_9SACH, A0A0X8HWJ3_9SACH, A0A0X8HV61_9SACH, ADK1, A0A109UX25_9SACH, A0A109UXP3_9SACH, A0A120K112_9SACH, AW171_hschr31320, A0A109UX40_9SACH, A0A0X8HU98_9SACH, A0A0X8HW12_9SACH, A0A120K0Q4_9SACH, A0A0X8HVE2_9SACH, AW171_hschr63749, A0A0X8HSU1_9SACH, A0A0X8HTA8_9SACH, A0A120K2W3_9SACH, A0A120K125_9SACH, A0A0X8HWF4_9SACH, AW171_hschr2397, A0A120K232_9SACH, A0A125RE08_9SACH, A0A0X8HTR2_9SACH, A0A0X8HV53_9SACH, A0A0X8HR72_9SACH, AW171_hschr84684, A0A0X8HVG8_9SACH, A0A125RE09_9SACH, A0A0X8HUE8_9SACH, MEU1, A0A0X8HTP1_9SACH, AW171_hschr52992, AW171_hschr31450, A0A0X8HR89_9SACH, A0A0X8HWP4_9SACH, A0A109UXR0_9SACH, A0A109UY17_9SACH

Subsystem: Purine metabolism